Pathway: Carbon fixation pathways in prokaryotes - Okibacterium fritillariae MBRM-U4
KEGG pathway ofr00720
Organism: Okibacterium fritillariae MBRM-U4
The steps and any description are KEGG's general ones. This genome's genes are matched to them by orthology.
Only part of this genome's gene assignments is listed here.
Class: Metabolism > Energy metabolism

Reactions:
  Succinate => Succinyl-CoA. ATP + Succinate + CoA <=> ADP + Orthophosphate + Succinyl-CoA (R00405, EC 6.2.1.5). Catalysed by succinyl-CoA synthetase alpha subunit: sucD (ACUWEX_04195); succinyl-CoA synthetase beta subunit: sucC (ACUWEX_04190).
